Organism: Trochodendron aralioides
Source: MapMan bin assignment (PLAZA 5.0)

Genes assigned to this bin (1):
- TAR622G0040

MapMan bin: RNA biosynthesis > RNA polymerase II-dependent transcription > transcription co-activation > MEDIATOR complex > other components > component MED25
Identifier: 15.3.4.4.5.1
Parent bin: RNA biosynthesis > RNA polymerase II-dependent transcription > transcription co-activation > MEDIATOR complex > other components
